A KEGG organism pathway
Organism: Myotis davidii (David's myotis) (Eukaryotes > Animals > Mammals > Chiroptera)
The steps and any description are KEGG's general ones. This genome's genes are matched to them by orthology.

Interactions and regulation (reference wiring, genes placed by orthology):
- Key: -> activation, -| inhibition, => induced expression, =| repressed expression, --- binding, -+- dissociation, ..> indirect effect, -/- lost interaction, ... state change.
- CDX2 => CDH17; REG4; ABCB1
- WNT1 group (WNT1, WNT2, WNT2B, WNT3, WNT3A, WNT4, WNT5B, WNT5A, WNT6, WNT8B, WNT8A, WNT9A, WNT9B, WNT10A, WNT10B, WNT11, WNT16, 102758002 [WNT7]) -> the complex of LRP5L/LRP6/LRP5 + FZD1 group (FZD1, FZD7, FZD2, FZD3, FZD4, FZD8, FZD5, FZD6, FZD9)
- FZD1 group -> DVL3/DVL1/DVL2
- DVL3/DVL1/DVL2 -| GSK3B
- the complex of AXIN1/AXIN2 + APC/APC2 + GSK3B -| the complex of CSNK1A1L/CSNK1A1 + CTNNB1 (phosphorylation)
- CTNNB1 -> TCF7 group (TCF7, TCF7L1, TCF7L2, LEF1)
- TCF7 group => MYC; CCND1
- Retinoate/9-cis-Retinoic acid -> the complex of RARB + RXRA/RXRB/RXRG (missing interaction)
- TP53 -/- CDKN1A; GADD45B/GADD45A/GADD45G; BAX; BAK1; DDB2; POLK
- EGF -> the complex of ERBB2 + EGFR
- the complex of ERBB2 + EGFR -> SHC1 group (SHC1, SHC2, SHC3, SHC4); PIK3CA group (PIK3CA, PIK3CB, PIK3CD, PIK3R1, PIK3R3, PIK3R2)
- SHC1 group -> GRB2
- GRB2 -> SOS2/SOS1
- SOS2/SOS1 -> HRAS/KRAS/NRAS
- HRAS/KRAS/NRAS -> ARAF/BRAF/RAF1
- ARAF/BRAF/RAF1 -> MAP2K1/MAP2K2 (phosphorylation)
- MAP2K1/MAP2K2 -> MAPK1/MAPK3 (phosphorylation)
- PIK3CA group -> Phosphatidylinositol-3,4,5-trisphosphate
- Phosphatidylinositol-3,4,5-trisphosphate -> AKT3/AKT2
- AKT3/AKT2 -> MTOR (indirect effect)
- AKT3/AKT2 -| TP53 (phosphorylation)
- TP53 -| BCL2
- MTOR -> RPS6KB2/RPS6KB1
- TERT -> DNA
- TGFB1/TGFB2/TGFB3 -> the complex of TGFBR1 + TGFBR2
- the complex of TGFBR1 + TGFBR2 -/- SMAD2/SMAD3
- SMAD2/SMAD3 --- SMAD4
- SMAD2/SMAD3 => 102765197 [CDKN2B]/102766057 [CDKN2B]; CDKN1A (missing interaction)
- CDKN1B -| the complex of CCNE2/CCNE1 + CDK2 (missing interaction)
- the complex of CCNE2/CCNE1 + CDK2 phosphorylates RB1
- RB1 -+- E2F1/E2F2/E2F3
- CDH1/102763531 [CDH1] --- CTNNA1/CTNNA3/CTNNA2; JUP
- CDH1/102763531 [CDH1] --- CTNNB1 (missing interaction)
- HGF -> 102753524 [MET]
- 102753524 [MET] -> GRB2; GAB1
- GAB1 -> PIK3CA group
- AKT3/AKT2 -| GSK3B
- FGF1 group (FGF1, FGF2, FGF18, FGF9, FGF22, FGF6, FGF17, FGF3, FGF7, FGF8, FGF10, FGF16, FGF5, FGF21) -> FGFR2
- FGFR2 -> GRB2; GAB1
- TERT -> DNA
- TP53 => CDKN1A; GADD45B/GADD45A/GADD45G; BAX; BAK1; DDB2; POLK (missing interaction)

Genes:
- WNT2 (102752980): Wnt family member 2 [K00182]
- WNT2B (102765024): Wnt family member 2B [K00182]
- WNT3 (102767612): Wnt family member 3 [K00312]
- WNT3A (102774271): Wnt family member 3A [K00312]
- WNT4 (102756007): Wnt family member 4 [K00408]
- WNT5B (102755774): protein Wnt-5b [K00444]
- WNT5A (102771010): Wnt family member 5A [K00444]
- WNT6 (102757803): Wnt family member 6 [K00445]
- 102758002: wingless-type MMTV integration site family, member 7 [K00572]
- WNT8B (102758435): Wnt family member 8B [K00714]
- WNT8A (102763548): Wnt family member 8A [K00714]
- PIK3CA (102758951): phosphatidylinositol-4,5-bisphosphate 3-kinase catalytic subunit alpha [K00922; EC 2.7.1.153]
- PIK3CB (102764343): phosphatidylinositol-4,5-bisphosphate 3-kinase catalytic subunit beta [K00922; EC 2.7.1.153]
- PIK3CD (102766356): phosphatidylinositol-4,5-bisphosphate 3-kinase catalytic subunit delta [K00922; EC 2.7.1.153]
- WNT9A (102765562): Wnt family member 9A [K01064]
- WNT9B (102767329): Wnt family member 9B [K01064]
- WNT10A (102762164): Wnt family member 10A [K01357]
- WNT10B (102765167): Wnt family member 10B [K01357]
- WNT11 (102755181): Wnt family member 11 [K01384]
- WNT16 (102773494): Wnt family member 16 [K01558]
- APC (102751934): APC, WNT signaling pathway regulator [K02085]
- APC2 (102768246): APC2, WNT signaling pathway regulator [K02085]
- CTNNB1 (102773658): catenin beta 1 [K02105]
- AXIN1 (102759594): axin 1 [K02157]
- BAX (102761803): BCL2 associated X, apoptosis regulator [K02159]
- BCL2 (102769473): BCL2, apoptosis regulator [K02161]
- CDK2 (102756838): cyclin dependent kinase 2 [K02206; EC 2.7.11.22]
- FZD2 (102767458): frizzled class receptor 2 [K02235]
- FZD3 (102763646): frizzled class receptor 3 [K02329]
- DVL3 (102751460): dishevelled segment polarity protein 3 [K02353]
- DVL1 (102770215): dishevelled segment polarity protein 1 [K02353]
- DVL2 (102771718): dishevelled segment polarity protein 2 [K02353]
- FZD4 (102762695): frizzled class receptor 4 [K02354]
- FZD8 (102758221): frizzled class receptor 8 [K02375]
- FZD5 (102765585): frizzled class receptor 5 [K02375]
- FZD6 (102760913): frizzled class receptor 6 [K02376]
- FZD1 (102758820): frizzled class receptor 1 [K02432]
- FZD7 (102770529): frizzled class receptor 7 [K02432]
- TCF7 (102757003): transcription factor 7 (T-cell specific, HMG-box) [K02620]
- PIK3R1 (102753036): phosphoinositide-3-kinase regulatory subunit 1 [K02649]
- PIK3R3 (102760468): phosphoinositide-3-kinase regulatory subunit 3 [K02649]
- PIK3R2 (102763670): phosphoinositide-3-kinase regulatory subunit 2 [K02649]
- HRAS (102762537): HRas proto-oncogene, GTPase [K02833]
- FZD9 (102761920): frizzled class receptor 9 [K02842]
- LRP5L (102760376): LDL receptor related protein 5 like [K03068]
- LRP6 (102772477): LDL receptor related protein 6 [K03068]
- LRP5 (107181364): LDL receptor related protein 5 [K03068]
- GSK3B (102751662): glycogen synthase kinase 3 beta [K03083; EC 2.7.11.26]
- SOS2 (102763262): SOS Ras/Rho guanine nucleotide exchange factor 2 [K03099]
- SOS1 (102768105): SOS Ras/Rac guanine nucleotide exchange factor 1 [K03099]
- WNT1 (102764877): Wnt family member 1 [K03209]
- POLK (102767828): DNA polymerase kappa [K03511; EC 2.7.7.7]
- EGF (102758044): epidermal growth factor [K04357]
- FGF18 (102751896): fibroblast growth factor 18 [K04358]
- FGF9 (102753348): fibroblast growth factor 9 [K04358]
- FGF22 (102754068): fibroblast growth factor 22 [K04358]
- FGF6 (102754856): fibroblast growth factor 6 [K04358]
- FGF17 (102755169): fibroblast growth factor 17 [K04358]
- FGF3 (102757267): fibroblast growth factor 3 [K04358]
- FGF7 (102760407): fibroblast growth factor 7 [K04358]
- FGF8 (102764131): fibroblast growth factor 8 [K04358]
- FGF10 (102766184): fibroblast growth factor 10 [K04358]
- FGF16 (102769456): fibroblast growth factor 16 [K04358]
- FGF5 (102769868): fibroblast growth factor 5 [K04358]
- EGFR (102775204): epidermal growth factor receptor [K04361; EC 2.7.10.1]
- GRB2 (102754991): growth factor receptor bound protein 2 [K04364]
- BRAF (102760422): B-Raf proto-oncogene, serine/threonine kinase [K04365; EC 2.7.11.1]
- RAF1 (102772748): Raf-1 proto-oncogene, serine/threonine kinase [K04366; EC 2.7.11.1]
- MAP2K1 (102763997): mitogen-activated protein kinase kinase 1 [K04368; EC 2.7.12.2]
- MAP2K2 (102757282): mitogen-activated protein kinase kinase 2 [K04369; EC 2.7.12.2]
- MAPK1 (102769037): mitogen-activated protein kinase 1 [K04371; EC 2.7.11.24]
- MAPK3 (102775211): mitogen-activated protein kinase 3 [K04371; EC 2.7.11.24]
- MYC (102758544): v-myc avian myelocytomatosis viral oncogene homolog [K04377]
- AXIN2 (102760211): axin 2 [K04385]
- TGFBR2 (102767756): transforming growth factor beta receptor 2 [K04388; EC 2.7.11.30]
- GADD45B (102751752): growth arrest and DNA damage inducible beta [K04402]
- GADD45A (102752386): growth arrest and DNA damage inducible alpha [K04402]
- GADD45G (102771581): growth arrest and DNA damage inducible gamma [K04402]
- TP53 (102759012): tumor protein p53 [K04451]
- AKT3 (102772266): AKT serine/threonine kinase 3 [K04456; EC 2.7.11.1]
- AKT2 (102773065): AKT serine/threonine kinase 2 [K04456; EC 2.7.11.1]
- TCF7L1 (102768915): transcription factor 7 like 1 [K04490]
- TCF7L2 (102767014): transcription factor 7 like 2 [K04491]
- LEF1 (102767379): lymphoid enhancer binding factor 1 [K04492]
- SMAD2 (102758819): SMAD family member 2 [K04500]
- SMAD4 (102752949): SMAD family member 4 [K04501]
- CCND1 (102759793): cyclin D1 [K04503]
- TGFBR1 (102765185): transforming growth factor beta receptor 1 [K04674; EC 2.7.11.30]
- 102765197: cyclin-dependent kinase inhibitor 2B [K04685]
- 102766057: cyclin-dependent kinase inhibitor 2B [K04685]
- RPS6KB2 (102763828): ribosomal protein S6 kinase B2 [K04688; EC 2.7.11.1]
- RPS6KB1 (102775361): ribosomal protein S6 kinase B1 [K04688; EC 2.7.11.1]
- ERBB2 (102771013): erb-b2 receptor tyrosine kinase 2 [K05083; EC 2.7.10.1]
- FGFR2 (102763283): fibroblast growth factor receptor 2 [K05093; EC 2.7.10.1]
- 102753524: hepatocyte growth factor receptor [K05099; EC 2.7.10.1]
- HGF (102765945): hepatocyte growth factor [K05460]
- ABCB1 (102756283): ATP binding cassette subfamily B member 1 [K05658; EC 7.6.2.2]
- 102763531: cadherin-1 [K05689]
- CDH1 (102771627): cadherin-1 [K05689]
- CTNNA1 (102758966): catenin alpha 1 [K05691]
- CTNNA3 (102760147): catenin alpha 3 [K05691]
- CTNNA2 (102772904): catenin alpha 2 [K05691]
- SHC1 (102755241): SHC adaptor protein 1 [K06279]
- RB1 (102766251): RB transcriptional corepressor 1 [K06618]
- E2F3 (102768307): E2F transcription factor 3 [K06620]
- CDKN1B (102767192): cyclin dependent kinase inhibitor 1B [K06624]
- CDKN1A (102773038): cyclin dependent kinase inhibitor 1A [K06625]
- CCNE2 (102763547): cyclin E2 [K06626]
- CCNE1 (102769827): cyclin E1 [K06626]
- CDH17 (102760047): cadherin 17, LI cadherin [K06811]
- MTOR (102766933): mechanistic target of rapamycin [K07203; EC 2.7.11.1]
- KRAS (102762284): KRAS proto-oncogene, GTPase [K07827]
- NRAS (102761492): neuroblastoma RAS viral oncogene homolog [K07828]
- RXRA (102762226): retinoid X receptor alpha [K08524]
- RXRB (102766946): retinoid X receptor beta [K08525]
- RXRG (102765652): retinoid X receptor gamma [K08526]
- RARB (102759417): retinoic acid receptor beta [K08528]
- MLH1 (102761013): mutL homolog 1 [K08734]
- ARAF (102755690): A-Raf proto-oncogene, serine/threonine kinase [K08845; EC 2.7.11.1]
- CSNK1A1L (102760665): casein kinase 1 alpha 1 like [K08957; EC 2.7.11.1]
- CSNK1A1 (102761038): casein kinase 1 alpha 1 [K08957; EC 2.7.11.1]
- E2F2 (102755439): E2F transcription factor 2 [K09389]
- GAB1 (102765653): GRB2-associated-binding protein 1 [K09593]
- JUP (102761847): junction plakoglobin [K10056]
- DDB2 (102756511): damage specific DNA binding protein 2 [K10140]
- TERT (102760152): telomerase reverse transcriptase [K11126; EC 2.7.7.49]
- TGFB1 (102752983): transforming growth factor beta 1 [K13375]
- TGFB2 (102755920): transforming growth factor beta 2 [K13376]
- TGFB3 (102767291): transforming growth factor beta 3 [K13377]
- BAK1 (102764949): BCL2 antagonist/killer 1 [K14021]
- SHC2 (102752087): SHC adaptor protein 2 [K17447]
- SHC3 (102772432): SHC adaptor protein 3 [K17448]
- SHC4 (102762219): SHC adaptor protein 4 [K17449]
- E2F1 (102759026): E2F transcription factor 1 [K17454]
- FGF1 (102766495): fibroblast growth factor 1 [K18496]
- FGF2 (102762815): fibroblast growth factor 2 [K18497]
- CDX2 (102760684): caudal type homeobox 2 [K22234]
- REG4 (102771536): regenerating islet-derived protein 4 [K22244]
- FGF21 (102768942): fibroblast growth factor 21 [K22429]
- SMAD3 (102769241): SMAD family member 3 [K23605]

Name of this pathway: Gastric cancer - Myotis davidii (David's myotis)
KEGG pathway myd05226
Class: Human Diseases > Cancer: specific types
